# Metabolism of xenobiotics by cytochrome P450 - Dermacentor silvarum
KEGG pathway dsv00980
Organism: Dermacentor silvarum (Eukaryotes > Animals > other Arthropods > Chelicerates)
Derived from the reference map by orthology, which does not show that the pathway is active here.
Class: Metabolism > Xenobiotics biodegradation and metabolism

Reactions
  (1R,2S)-Naphthalene 1,2-oxide => (1R)-Hydroxy-(2R)-glutathionyl-1,2-dihydronaphthalene. (1R,2S)-Naphthalene 1,2-oxide + Glutathione <=> (1R)-Hydroxy-(2R)-glutathionyl-1,2-dihydronaphthalene (R07002, EC 2.5.1.18). Catalysed by glutathione S-transferase: 119431336, 119444011, 119444013, 119444118, 119444119, 119444121, 119444409, 119444771, 119444774, 119444777, 119445279, 119445768, 119445769, 119445770, 119445772, 119445775, 119445776, 119445777, 119445778, 119445779, 119446055, 119446066, 119446067, 119446071, 119446072, 119446073, 119446254, 119456023, 119458813, 119461095, 119461098, 119461218, 119461219, 119461755, 119461761, 119462469, 119462485, 119462487, 119462870, 119466514, 125947394; glutathione S-transferase kappa 1: 119453268.
  (1R,2S)-Naphthalene 1,2-oxide => 1,2-Dihydronaphthalene-1,2-diol. (1R,2S)-Naphthalene 1,2-oxide + H2O <=> 1,2-Dihydronaphthalene-1,2-diol (R07013, EC 3.3.2.9). Catalysed by microsomal epoxide hydrolase: 119461825.
  1,2-Dihydronaphthalene-1,2-diol => Naphthalene-1,2-diol. 1,2-Dihydronaphthalene-1,2-diol + NADP+ <=> Naphthalene-1,2-diol + NADPH + H+ (R07015, EC 1.3.1.20). Catalysed by dihydrodiol dehydrogenase / D-xylose 1-dehydrogenase (NADP): 119455607, 119456492.
  (1S,2R)-Naphthalene 1,2-oxide => (1R)-Glutathionyl-(2R)-hydroxy-1,2-dihydronaphthalene. (1S,2R)-Naphthalene 1,2-oxide + Glutathione <=> (1R)-Glutathionyl-(2R)-hydroxy-1,2-dihydronaphthalene (R07003, EC 2.5.1.18). Catalysed by glutathione S-transferase: 119431336, 119444011, 119444013, 119444118, 119444119, 119444121, 119444409, 119444771, 119444774, 119444777, 119445279, 119445768, 119445769, 119445770, 119445772, 119445775, 119445776, 119445777, 119445778, 119445779, 119446055, 119446066, 119446067, 119446071, 119446072, 119446073, 119446254, 119456023, 119458813, 119461095, 119461098, 119461218, 119461219, 119461755, 119461761, 119462469, 119462485, 119462487, 119462870, 119466514, 125947394; glutathione S-transferase kappa 1: 119453268.
  (1S,2R)-Naphthalene 1,2-oxide => (1S)-Hydroxy-(2S)-glutathionyl-1,2-dihydronaphthalene. (1S,2R)-Naphthalene 1,2-oxide + Glutathione <=> (1S)-Hydroxy-(2S)-glutathionyl-1,2-dihydronaphthalene (R07004, EC 2.5.1.18). Catalysed by glutathione S-transferase: 119431336, 119444011, 119444013, 119444118, 119444119, 119444121, 119444409, 119444771, 119444774, 119444777, 119445279, 119445768, 119445769, 119445770, 119445772, 119445775, 119445776, 119445777, 119445778, 119445779, 119446055, 119446066, 119446067, 119446071, 119446072, 119446073, 119446254, 119456023, 119458813, 119461095, 119461098, 119461218, 119461219, 119461755, 119461761, 119462469, 119462485, 119462487, 119462870, 119466514, 125947394; glutathione S-transferase kappa 1: 119453268.
  (1S,2R)-Naphthalene 1,2-oxide => 1,2-Dihydronaphthalene-1,2-diol. (1S,2R)-Naphthalene 1,2-oxide + H2O <=> 1,2-Dihydronaphthalene-1,2-diol (R07014, EC 3.3.2.9). Catalysed by microsomal epoxide hydrolase: 119461825.
  1-Nitronaphthalene-7,8-oxide => 1-Nitro-7-hydroxy-8-glutathionyl-7,8-dihydronaphthalene. 1-Nitronaphthalene-7,8-oxide + Glutathione <=> 1-Nitro-7-hydroxy-8-glutathionyl-7,8-dihydronaphthalene (R07023, EC 2.5.1.18). Catalysed by glutathione S-transferase: 119431336, 119444011, 119444013, 119444118, 119444119, 119444121, 119444409, 119444771, 119444774, 119444777, 119445279, 119445768, 119445769, 119445770, 119445772, 119445775, 119445776, 119445777, 119445778, 119445779, 119446055, 119446066, 119446067, 119446071, 119446072, 119446073, 119446254, 119456023, 119458813, 119461095, 119461098, 119461218, 119461219, 119461755, 119461761, 119462469, 119462485, 119462487, 119462870, 119466514, 125947394; glutathione S-transferase kappa 1: 119453268.
  1-Nitronaphthalene-7,8-oxide => 1-Nitro-7-glutathionyl-8-hydroxy-7,8-dihydronaphthalene. 1-Nitronaphthalene-7,8-oxide + Glutathione <=> 1-Nitro-7-glutathionyl-8-hydroxy-7,8-dihydronaphthalene (R07024, EC 2.5.1.18). Catalysed by glutathione S-transferase: 119431336, 119444011, 119444013, 119444118, 119444119, 119444121, 119444409, 119444771, 119444774, 119444777, 119445279, 119445768, 119445769, 119445770, 119445772, 119445775, 119445776, 119445777, 119445778, 119445779, 119446055, 119446066, 119446067, 119446071, 119446072, 119446073, 119446254, 119456023, 119458813, 119461095, 119461098, 119461218, 119461219, 119461755, 119461761, 119462469, 119462485, 119462487, 119462870, 119466514, 125947394; glutathione S-transferase kappa 1: 119453268.
  1-Nitronaphthalene-5,6-oxide => 1-Nitro-5-hydroxy-6-glutathionyl-5,6-dihydronaphthalene. 1-Nitronaphthalene-5,6-oxide + Glutathione <=> 1-Nitro-5-hydroxy-6-glutathionyl-5,6-dihydronaphthalene (R07025, EC 2.5.1.18). Catalysed by glutathione S-transferase: 119431336, 119444011, 119444013, 119444118, 119444119, 119444121, 119444409, 119444771, 119444774, 119444777, 119445279, 119445768, 119445769, 119445770, 119445772, 119445775, 119445776, 119445777, 119445778, 119445779, 119446055, 119446066, 119446067, 119446071, 119446072, 119446073, 119446254, 119456023, 119458813, 119461095, 119461098, 119461218, 119461219, 119461755, 119461761, 119462469, 119462485, 119462487, 119462870, 119466514, 125947394; glutathione S-transferase kappa 1: 119453268.
  1-Nitronaphthalene-5,6-oxide => 1-Nitro-5-glutathionyl-6-hydroxy-5,6-dihydronaphthalene. 1-Nitronaphthalene-5,6-oxide + Glutathione <=> 1-Nitro-5-glutathionyl-6-hydroxy-5,6-dihydronaphthalene (R07026, EC 2.5.1.18). Catalysed by glutathione S-transferase: 119431336, 119444011, 119444013, 119444118, 119444119, 119444121, 119444409, 119444771, 119444774, 119444777, 119445279, 119445768, 119445769, 119445770, 119445772, 119445775, 119445776, 119445777, 119445778, 119445779, 119446055, 119446066, 119446067, 119446071, 119446072, 119446073, 119446254, 119456023, 119458813, 119461095, 119461098, 119461218, 119461219, 119461755, 119461761, 119462469, 119462485, 119462487, 119462870, 119466514, 125947394; glutathione S-transferase kappa 1: 119453268.
  1-Nitronaphthalene-5,6-oxide => 1-Nitro-5,6-dihydroxy-dihydronaphthalene. 1-Nitronaphthalene-5,6-oxide + H2O <=> 1-Nitro-5,6-dihydroxy-dihydronaphthalene (R07027, EC 3.3.2.9). Catalysed by microsomal epoxide hydrolase: 119461825.
  Bromobenzene-3,4-oxide => 3,4-Dihydro-3-hydroxy-4-S-glutathionyl bromobenzene. Bromobenzene-3,4-oxide + Glutathione <=> 3,4-Dihydro-3-hydroxy-4-S-glutathionyl bromobenzene (R07069, EC 2.5.1.18). Catalysed by glutathione S-transferase: 119431336, 119444011, 119444013, 119444118, 119444119, 119444121, 119444409, 119444771, 119444774, 119444777, 119445279, 119445768, 119445769, 119445770, 119445772, 119445775, 119445776, 119445777, 119445778, 119445779, 119446055, 119446066, 119446067, 119446071, 119446072, 119446073, 119446254, 119456023, 119458813, 119461095, 119461098, 119461218, 119461219, 119461755, 119461761, 119462469, 119462485, 119462487, 119462870, 119466514, 125947394; glutathione S-transferase kappa 1: 119453268.
  Bromobenzene-3,4-oxide => Bromobenzene-3,4-dihydrodiol. Bromobenzene-3,4-oxide + H2O <=> Bromobenzene-3,4-dihydrodiol (R07071, EC 3.3.2.9). Catalysed by microsomal epoxide hydrolase: 119461825.
  Bromobenzene-2,3-oxide => 2,3-Dihydro-2-S-glutathionyl-3-hydroxy bromobenzene. Bromobenzene-2,3-oxide + Glutathione <=> 2,3-Dihydro-2-S-glutathionyl-3-hydroxy bromobenzene (R07070, EC 2.5.1.18). Catalysed by glutathione S-transferase: 119431336, 119444011, 119444013, 119444118, 119444119, 119444121, 119444409, 119444771, 119444774, 119444777, 119445279, 119445768, 119445769, 119445770, 119445772, 119445775, 119445776, 119445777, 119445778, 119445779, 119446055, 119446066, 119446067, 119446071, 119446072, 119446073, 119446254, 119456023, 119458813, 119461095, 119461098, 119461218, 119461219, 119461755, 119461761, 119462469, 119462485, 119462487, 119462870, 119466514, 125947394; glutathione S-transferase kappa 1: 119453268.
  Bromobenzene-2,3-oxide => Bromobenzene-2,3-dihydrodiol. Bromobenzene-2,3-oxide + H2O <=> Bromobenzene-2,3-dihydrodiol (R07072, EC 3.3.2.9). Catalysed by microsomal epoxide hydrolase: 119461825.
  Benzo[a]pyrene-7,8-oxide => Benzo[a]pyrene-7,8-dihydrodiol. Benzo[a]pyrene-7,8-oxide + H2O <=> Benzo[a]pyrene-7,8-dihydrodiol (R07082, EC 3.3.2.9). Catalysed by microsomal epoxide hydrolase: 119461825.
  Benzo[a]pyrene-7,8-dihydrodiol => 7,8-Dihydro-7-hydroxy-8-S-glutathionyl-benzo[a]pyrene. Benzo[a]pyrene-7,8-dihydrodiol + Glutathione <=> 7,8-Dihydro-7-hydroxy-8-S-glutathionyl-benzo[a]pyrene + H2O (R07084, EC 2.5.1.18). Catalysed by glutathione S-transferase: 119431336, 119444011, 119444013, 119444118, 119444119, 119444121, 119444409, 119444771, 119444774, 119444777, 119445279, 119445768, 119445769, 119445770, 119445772, 119445775, 119445776, 119445777, 119445778, 119445779, 119446055, 119446066, 119446067, 119446071, 119446072, 119446073, 119446254, 119456023, 119458813, 119461095, 119461098, 119461218, 119461219, 119461755, 119461761, 119462469, 119462485, 119462487, 119462870, 119466514, 125947394; glutathione S-transferase kappa 1: 119453268.
  Benzo[a]pyrene-4,5-oxide => 4,5-Dihydro-4-hydroxy-5-S-glutathionyl-benzo[a]pyrene. Benzo[a]pyrene-4,5-oxide + Glutathione <=> 4,5-Dihydro-4-hydroxy-5-S-glutathionyl-benzo[a]pyrene (R07083, EC 2.5.1.18). Catalysed by glutathione S-transferase: 119431336, 119444011, 119444013, 119444118, 119444119, 119444121, 119444409, 119444771, 119444774, 119444777, 119445279, 119445768, 119445769, 119445770, 119445772, 119445775, 119445776, 119445777, 119445778, 119445779, 119446055, 119446066, 119446067, 119446071, 119446072, 119446073, 119446254, 119456023, 119458813, 119461095, 119461098, 119461218, 119461219, 119461755, 119461761, 119462469, 119462485, 119462487, 119462870, 119466514, 125947394; glutathione S-transferase kappa 1: 119453268.
  2,2-Dichloroacetaldehyde => S-(2,2-Dichloro-1-hydroxy)ethyl glutathione. 2,2-Dichloroacetaldehyde + Glutathione <=> S-(2,2-Dichloro-1-hydroxy)ethyl glutathione (R07091, EC 2.5.1.18). Catalysed by glutathione S-transferase: 119431336, 119444011, 119444013, 119444118, 119444119, 119444121, 119444409, 119444771, 119444774, 119444777, 119445279, 119445768, 119445769, 119445770, 119445772, 119445775, 119445776, 119445777, 119445778, 119445779, 119446055, 119446066, 119446067, 119446071, 119446072, 119446073, 119446254, 119456023, 119458813, 119461095, 119461098, 119461218, 119461219, 119461755, 119461761, 119462469, 119462485, 119462487, 119462870, 119466514, 125947394; glutathione S-transferase kappa 1: 119453268.
  1,1-Dichloroethylene epoxide => 2-(S-Glutathionyl)acetyl chloride. 1,1-Dichloroethylene epoxide + Glutathione <=> 2-(S-Glutathionyl)acetyl chloride + Hydrochloric acid (R07092, EC 2.5.1.18). Catalysed by glutathione S-transferase: 119431336, 119444011, 119444013, 119444118, 119444119, 119444121, 119444409, 119444771, 119444774, 119444777, 119445279, 119445768, 119445769, 119445770, 119445772, 119445775, 119445776, 119445777, 119445778, 119445779, 119446055, 119446066, 119446067, 119446071, 119446072, 119446073, 119446254, 119456023, 119458813, 119461095, 119461098, 119461218, 119461219, 119461755, 119461761, 119462469, 119462485, 119462487, 119462870, 119466514, 125947394; glutathione S-transferase kappa 1: 119453268.
  2-(S-Glutathionyl)acetyl chloride => 2-(S-Glutathionyl)acetyl glutathione. 2-(S-Glutathionyl)acetyl chloride + Glutathione <=> 2-(S-Glutathionyl)acetyl glutathione + Hydrochloric acid (R07094, EC 2.5.1.18). Catalysed by glutathione S-transferase: 119431336, 119444011, 119444013, 119444118, 119444119, 119444121, 119444409, 119444771, 119444774, 119444777, 119445279, 119445768, 119445769, 119445770, 119445772, 119445775, 119445776, 119445777, 119445778, 119445779, 119446055, 119446066, 119446067, 119446071, 119446072, 119446073, 119446254, 119456023, 119458813, 119461095, 119461098, 119461218, 119461219, 119461755, 119461761, 119462469, 119462485, 119462487, 119462870, 119466514, 125947394; glutathione S-transferase kappa 1: 119453268.
  Chloroacetyl chloride => S-(2-Chloroacetyl)glutathione. Chloroacetyl chloride + Glutathione <=> S-(2-Chloroacetyl)glutathione + Hydrochloric acid (R07093, EC 2.5.1.18). Catalysed by glutathione S-transferase: 119431336, 119444011, 119444013, 119444118, 119444119, 119444121, 119444409, 119444771, 119444774, 119444777, 119445279, 119445768, 119445769, 119445770, 119445772, 119445775, 119445776, 119445777, 119445778, 119445779, 119446055, 119446066, 119446067, 119446071, 119446072, 119446073, 119446254, 119456023, 119458813, 119461095, 119461098, 119461218, 119461219, 119461755, 119461761, 119462469, 119462485, 119462487, 119462870, 119466514, 125947394; glutathione S-transferase kappa 1: 119453268.
  Chloral hydrate => Trichloroacetate. Chloral hydrate + NAD+ <=> Trichloroacetate + NADH + H+ (R07104, EC 1.2.1.5). Catalysed by aldehyde dehydrogenase (NAD(P)+): Aldh-III (119433693).
  Chloral hydrate => Trichloroethanol. Chloral hydrate + NADH + H+ <=> Trichloroethanol + NAD+ + H2O (R07105, EC 1.1.1.1). Catalysed by S-(hydroxymethyl)glutathione dehydrogenase / alcohol dehydrogenase: 119436809, Fdh (119436810), 119439908.
  Trichloroethene => S-(1,2-Dichlorovinyl)glutathione. Trichloroethene + Glutathione <=> S-(1,2-Dichlorovinyl)glutathione + Hydrochloric acid (R07100, EC 2.5.1.18). Catalysed by glutathione S-transferase: 119431336, 119444011, 119444013, 119444118, 119444119, 119444121, 119444409, 119444771, 119444774, 119444777, 119445279, 119445768, 119445769, 119445770, 119445772, 119445775, 119445776, 119445777, 119445778, 119445779, 119446055, 119446066, 119446067, 119446071, 119446072, 119446073, 119446254, 119456023, 119458813, 119461095, 119461098, 119461218, 119461219, 119461755, 119461761, 119462469, 119462485, 119462487, 119462870, 119466514, 125947394; glutathione S-transferase kappa 1: 119453268.
  2-Bromoacetaldehyde => S-(Formylmethyl)glutathione. 2-Bromoacetaldehyde + Glutathione <=> S-(Formylmethyl)glutathione + Hydrobromic acid (R07116, EC 2.5.1.18). Catalysed by glutathione S-transferase: 119431336, 119444011, 119444013, 119444118, 119444119, 119444121, 119444409, 119444771, 119444774, 119444777, 119445279, 119445768, 119445769, 119445770, 119445772, 119445775, 119445776, 119445777, 119445778, 119445779, 119446055, 119446066, 119446067, 119446071, 119446072, 119446073, 119446254, 119456023, 119458813, 119461095, 119461098, 119461218, 119461219, 119461755, 119461761, 119462469, 119462485, 119462487, 119462870, 119466514, 125947394; glutathione S-transferase kappa 1: 119453268.
  1,2-Dibromoethane => Glutathione episulfonium ion. 1,2-Dibromoethane + Glutathione + H+ <=> Glutathione episulfonium ion + 2 Hydrobromic acid (R07113, EC 2.5.1.18). Catalysed by glutathione S-transferase: 119431336, 119444011, 119444013, 119444118, 119444119, 119444121, 119444409, 119444771, 119444774, 119444777, 119445279, 119445768, 119445769, 119445770, 119445772, 119445775, 119445776, 119445777, 119445778, 119445779, 119446055, 119446066, 119446067, 119446071, 119446072, 119446073, 119446254, 119456023, 119458813, 119461095, 119461098, 119461218, 119461219, 119461755, 119461761, 119462469, 119462485, 119462487, 119462870, 119466514, 125947394; glutathione S-transferase kappa 1: 119453268.
  Aflatoxin B1-exo-8,9-epoxide => Aflatoxin B1exo-8,9-epoxide-GSH. Aflatoxin B1-exo-8,9-epoxide + Glutathione <=> Aflatoxin B1exo-8,9-epoxide-GSH (R09409, EC 2.5.1.18). Catalysed by glutathione S-transferase: 119431336, 119444011, 119444013, 119444118, 119444119, 119444121, 119444409, 119444771, 119444774, 119444777, 119445279, 119445768, 119445769, 119445770, 119445772, 119445775, 119445776, 119445777, 119445778, 119445779, 119446055, 119446066, 119446067, 119446071, 119446072, 119446073, 119446254, 119456023, 119458813, 119461095, 119461098, 119461218, 119461219, 119461755, 119461761, 119462469, 119462485, 119462487, 119462870, 119466514, 125947394; glutathione S-transferase kappa 1: 119453268.
  Aflatoxin B1-exo-8,9-epoxide => Aflatoxin B1 diol. Aflatoxin B1-exo-8,9-epoxide + H2O <=> Aflatoxin B1 diol (R09410, EC 3.3.2.9). Catalysed by microsomal epoxide hydrolase: 119461825.
  1a,11b-Dihydro-4,9-dimethylbenz[a]anthra[3,4-b]oxirene => trans-3,4-Dihydro-3,4-dihydroxy-7,12-dimethylbenz[a]anthracene. 1a,11b-Dihydro-4,9-dimethylbenz[a]anthra[3,4-b]oxirene + H2O <=> trans-3,4-Dihydro-3,4-dihydroxy-7,12-dimethylbenz[a]anthracene (R09417, EC 3.3.2.9). Catalysed by microsomal epoxide hydrolase: 119461825.
  4-(N-Nitrosomethylamino)-1-(3-pyridyl)-1-butanone => 4-(Methylnitrosamino)-1-(3-pyridyl)-1-butanol. 4-(N-Nitrosomethylamino)-1-(3-pyridyl)-1-butanone + NADPH + H+ <=> 4-(Methylnitrosamino)-1-(3-pyridyl)-1-butanol + NADP+ (R09420, EC 1.1.1.184). Catalysed by carbonyl reductase 1: 119442254, 119442255, 119442256.
  7,12-Dimethylbenz[a]anthracene 5,6-oxide => trans-5,6-Dihydro-5,6-dihydroxy-7,12-dimethylbenz[a]anthracene. 7,12-Dimethylbenz[a]anthracene 5,6-oxide + H2O <=> trans-5,6-Dihydro-5,6-dihydroxy-7,12-dimethylbenz[a]anthracene (R09443, EC 3.3.2.9). Catalysed by microsomal epoxide hydrolase: 119461825.
